chorismate biosynthesis from 3-dehydroquinate

Organism: Prunus avium
Source: SweetcherryCyc enzyme list, placed on PMN pathways by enzyme name (computationally predicted pathway/genome database)

Identifier: PWY-6163
Pathway class: Chorismate Biosynthesis
Part of: chorismate biosynthesis I
Linked pathways: 3-dehydroquinate -> 3-dehydroquinate biosynthesis I
Evidence in the reference record: experimental

Summary (from the reference record of this pathway):
Background In this pathway chorismate is synthesized from 3-dehydroquinate. The pathway is found in prokaryotes (both bacteria and archaea) and several eukaryotes, including ascomycete fungi, apicomplexans, plants and algae [PMID 16963634]. However, it's starting point, 3-dehydroquinate, can be synthesized in different routes. In most microorganisms it is synthesized from D-erythrose 4-phosphate (see 3-dehydroquinate biosynthesis I), but the methanogens of the Euryarchaeota phylum utilize an alternative route [PMID 15182204] (see 3-dehydroquinate biosynthesis II (archaea)). Chorismate is an intermediate in the synthesis of the three aromatic amino acids: L-phenylalanine, L-tyrosine and L-tryptophan. These amino acids serve as substrates in other pathways for secondary metabolites such as alkaloids, flavonoids, lignin, coumarin, indole derivatives and other phenolic compounds [PMID 22296303]. Shikimate is an important intermediate in the chorismate biosynthetic pathway. It was first isolated from Japanese star anise. Shikimate is used for the production of some antiviral drugs used to halt the spread of the flu virus, but as a biosynthetic intermediate, it is usually not found in high concentrations in organisms. Shikimate can be easily harvested from the needles of several species of pine trees, and biosynthetic pathways in Escherichia coli have been enhanced to obtain sufficient amounts of the metabolite for commercial use. About this Pathway 3-deoxy-d-arabino-heptulosonate 7-phosphate synthase (DAHP synthase) catalyzes the condensation of phosphoenolpyruvate and D-erythrose 4-phosphate to form 3-deoxy-D-arabino-heptulosonate 7-phosphate (DAHP). It is a crucial enzyme that controls flux through the chorismate pathway in plants [PMID 22296303]. Three different isoforms of the enzyme encoded by aroF, aroG and aroH are expressed in Escherichia coli and these enzymes are subject to feedback inhibition by the aromatic amino acids produced [PMID 4884590]. 3-dehydroquinate synthase catalyzes the transformation of DAHP to 3-dehydroquinate (DHQ). While this reaction requires NAD as a cofactor, there is no net use of NAD as the reaction regenerates it. 3-dehydroquinate dehydratase hydrolyzes DHQ to 3-dehydroshikimate which is subsequently reduced to shikimate by shikimate dehydrogenase. Shikimate kinase catalyzes the fifth reaction in chorismate biosynthesis. The kinase forms a complex with the bifunctional DAHP synthase-chorismate mutase enzyme. The complex may serve as a regulatory unit [PMID 170268]. 5-enolpyruvoylshikimate-3-phosphate synthase catalyzes the penultimate step in chorismate biosynthesis. The synthase is activated by ammonium ions and exhibits allosteric behavior. Glyphosate (N-phosphonomethyl glycine) acts as a competitive inhibitor with respect to PEP and as a partial uncompetitive inhibitor with respect to shikimate 3-P [PMID 3111378, 7744055, 7589547]. Chorismate synthase acts in the shikimate pathway. It catalyses the conversion of 5-enolpyruvylshikimate 3-phosphate into chorismate, the key branch-point intermediate in aromatic biosynthesis.

Reaction steps:
1. 3-dehydroquinate => H2O + 3-dehydroshikimate (EC 4.2.1.10; 3-DEHYDROQUINATE-DEHYDRATASE-RXN)
   enzyme: 3-dehydroquinate dehydratase, encoded by PAV_SC0000002.1_G030.1.MK
2. H+ + 3-dehydroshikimate + NADPH => shikimate + NADP+ (EC 1.1.1.25; SHIKIMATE-5-DEHYDROGENASE-RXN)
   enzyme: shikimate dehydrogenase, encoded by PAV_SC0000700.1_G1000.1.MK, PAV_SC0000002.1_G030.1.MK, PAV_SC0000002.1_G060.1.MK
3. shikimate + ATP => H+ + shikimate 3-phosphate + ADP (EC 2.7.1.71; SHIKIMATE-KINASE-RXN)
   enzyme: shikimate kinase, encoded by PAV_SC0007709.1_G050.1.MK
4. shikimate 3-phosphate + phosphoenolpyruvate => 5-enolpyruvoyl-shikimate 3-phosphate + phosphate (EC 2.5.1.19; 2.5.1.19-RXN)
   enzyme: 3-phosphoshikimate 1-carboxyvinyltransferase, encoded by PAV_SC0000017.1_G130.1.MK, PAV_SC0000017.1_G140.1.MK
5. 5-enolpyruvoyl-shikimate 3-phosphate => phosphate + chorismate (EC 4.2.3.5; CHORISMATE-SYNTHASE-RXN)
   enzyme: chorismate synthase, encoded by PAV_SC0000084.1_G190.1.MK

Genes (7): PAV_SC0000002.1_G030.1.MK, PAV_SC0000700.1_G1000.1.MK, PAV_SC0000002.1_G060.1.MK, PAV_SC0007709.1_G050.1.MK, PAV_SC0000017.1_G130.1.MK, PAV_SC0000017.1_G140.1.MK, EMB1144
